Pyridoxal 5'-phosphate salvage in Beggiatoa alba B18LD

Class: Cofactor metabolism. Proteins placed by automatic annotation (unreviewed entries).

Sub-pathway: pyridoxal 5'-phosphate from pyridoxine 5'-phosphate
Step 1 of 1: pyridoxal 5'-phosphate synthase (EC 1.4.3.5). Genes: pdxH (BegalDRAFT_0747, I3CDG6)
  pyridoxine 5'-phosphate + O2 = pyridoxal 5'-phosphate + H2O2 [RHEA:15149]
  pyridoxamine 5'-phosphate + O2 + H2O = pyridoxal 5'-phosphate + H2O2 + NH4(+) [RHEA:15817]
